# Vesicle trafficking > post-Golgi trafficking > clathrin coated vesicle (CCV) machinery > CCV plasma membrane detachment

Organism: Aquilegia oxysepala
Source: MapMan bin assignment (PLAZA 5.0)

Vesicle trafficking > post-Golgi trafficking > clathrin coated vesicle (CCV) machinery > CCV plasma membrane detachment > dynamin (DRP2) (1):
Aqoxy6G00052

Identifier: 22.3.1.9
Parent bin: Vesicle trafficking > post-Golgi trafficking > clathrin coated vesicle (CCV) machinery
Child terms with annotated genes: Vesicle trafficking > post-Golgi trafficking > clathrin coated vesicle (CCV) machinery > CCV plasma membrane detachment > dynamin (DRP2) (1)
